Organism: Streptomyces sedi. Proteins placed by automatic annotation (unreviewed entries).

Sub-pathway: acetyl-CoA from acetate
Step 1 of 2: acetate kinase (EC 2.7.2.1). Genes: ackA (FH715_25270, A0A5C4UR15)
  acetate + ATP = acetyl phosphate + ADP [RHEA:11352]
Step 2 of 2: phosphate acetyltransferase (EC 2.3.1.8). Genes: FH715_25265 (A0A5C4UT24)
  acetyl-CoA + phosphate = acetyl phosphate + CoA [RHEA:19521]

Pathway: acetyl-CoA biosynthesis (metabolic intermediate biosynthesis) in Streptomyces sedi.
